Protein biosynthesis > mRNA quality control > NMD Nonsense-Mediated Decay > SMG1C protein kinase complex
Hordeum vulgare, MapMan bin assignment (PLAZA 5.0)

Identifier: 17.3.2.2
Parent bin: Protein biosynthesis > mRNA quality control > NMD Nonsense-Mediated Decay
Child terms with annotated genes: Protein biosynthesis > mRNA quality control > NMD Nonsense-Mediated Decay > SMG1C protein kinase complex > kinase component SMG1 (1); Protein biosynthesis > mRNA quality control > NMD Nonsense-Mediated Decay > SMG1C protein kinase complex > component SMG8 (1); Protein biosynthesis > mRNA quality control > NMD Nonsense-Mediated Decay > SMG1C protein kinase complex > component SMG9 (1)

Protein biosynthesis > mRNA quality control > NMD Nonsense-Mediated Decay > SMG1C protein kinase complex > kinase component SMG1 (1):
Horvu_MOREX_4H01G072400

Protein biosynthesis > mRNA quality control > NMD Nonsense-Mediated Decay > SMG1C protein kinase complex > component SMG8 (1):
- Horvu_MOREX_6H01G597800

Protein biosynthesis > mRNA quality control > NMD Nonsense-Mediated Decay > SMG1C protein kinase complex > component SMG9 (1):
- Horvu_MOREX_7H01G038600
